Gluconeogenesis in Glareola pratincola

Class: Carbohydrate biosynthesis. Proteins placed by automatic annotation (unreviewed entries).

Member: phosphoenolpyruvate carboxykinase (GTP) (EC 4.1.1.32). Genes: Pck1 (GLAPRA_R06067, A0A7L4LVN6)
  oxaloacetate + GTP = phosphoenolpyruvate + GDP + CO2 [RHEA:10388]
  L-seryl-[protein] + GTP = O-phospho-L-seryl-[protein] + GDP + H(+) [RHEA:64020]
Member: fructose-bisphosphatase (EC 3.1.3.11). Genes: Fbp2 (GLAPRA_R05109, A0A7L4LZM3), Fbp1 (GLAPRA_R05108, A0A7L4LZN2)
  beta-D-fructose 1,6-bisphosphate + H2O = beta-D-fructose 6-phosphate + phosphate [RHEA:11064]
Member: glucose-6-phosphatase (EC 3.1.3.9). Genes: G6pc2 (GLAPRA_R00223, A0A7L4M7F3), G6pc (GLAPRA_R10529, A0A7L4MKS4)
  D-glucose 6-phosphate + H2O = D-glucose + phosphate [RHEA:16689]
Member: triose-phosphate isomerase (EC 5.3.1.1); methylglyoxal synthase (EC 4.2.3.3). Genes: Tpi1 (GLAPRA_R04709, A0A7L4MLX5)
  D-glyceraldehyde 3-phosphate = dihydroxyacetone phosphate [RHEA:18585]
  dihydroxyacetone phosphate = methylglyoxal + phosphate [RHEA:17937]
